RNA biosynthesis > RNA polymerase II-dependent transcription > transcription co-activation > TAF module shared with SAGA/TFIId complexes > component TAF5
Triticum dicoccoides, MapMan bin assignment (PLAZA 5.0)

Identifier: 15.3.4.1.1
Parent bin: RNA biosynthesis > RNA polymerase II-dependent transcription > transcription co-activation > TAF module shared with SAGA/TFIId complexes

Genes assigned to this bin (4):
TRIDC5AG047050, TRIDC5BG050880, TRIDC7AG065250, TRIDC7AG071220
